Organism: Pedobacter chitinilyticus. Proteins placed by automatic annotation (unreviewed entries).

Sub-pathway: AMP from IMP
Step 1 of 2: adenylosuccinate synthase (EC 6.3.4.4). Genes: purA (DPV69_00265, A0A3S3PUX7)
  IMP + L-aspartate + GTP = N(6)-(1,2-dicarboxyethyl)-AMP + GDP + phosphate + 2 H(+) [RHEA:15753]
Step 2 of 2: adenylosuccinate lyase (EC 4.3.2.2). Genes: DPV69_20205 (A0A3S3PM41)
  (2S)-2-[5-amino-1-(5-phospho-beta-D-ribosyl)imidazole-4-carboxamido]succinate = 5-amino-1-(5-phospho-beta-D-ribosyl)imidazole-4-carboxamide + fumarate [RHEA:23920]
  N(6)-(1,2-dicarboxyethyl)-AMP = fumarate + AMP [RHEA:16853]

Pathway: AMP biosynthesis via de novo pathway (purine metabolism) in Pedobacter chitinilyticus.
